Protoheme biosynthesis in Polynucleobacter duraquae

Class: Porphyrin-containing compound metabolism. Proteins placed by automatic annotation (unreviewed entries).

Sub-pathway: protoheme from protoporphyrin-IX
Step 1 of 1: protoporphyrin ferrochelatase (EC 4.98.1.1); coproporphyrin ferrochelatase (EC 4.99.1.9). Genes: hemH (CL55_00017560, A0A0E3V1E5)
  heme b + 2 H(+) = protoporphyrin IX + Fe(2+) [RHEA:22584]
  Fe-coproporphyrin III + 2 H(+) = coproporphyrin III + Fe(2+) [RHEA:49572]
